One subsystem of EMBL GEMs Lutibacter flavus DSM 27993, a genome-scale metabolic model of Lutibacter flavus DSM 27993: 17 reactions and 16 genes.
The model file names no subsystems; reactions are grouped by the subsystem or pathway that their identifiers have in BiGG, VMH, KEGG or MetaCyc, so a group may be only a fragment of its pathway.

reaction | equation | compartment | EC | gene rule | PMID
3-hydroxyisobutyryl-CoA hydrolase | H2O + (S)-3-Hydroxyisobutyryl-CoA → CoA + H+ + 3-Hydroxy-2-methylpropanoate | cytosol | 3.1.2.4 | - | -
Acetolactate synthase | H+ + 2 Pyruvate → (S)-2-Acetolactate + CO2 | cytosol | 2.2.1.6 | WP_089379414.1 and WP_089379415.1 | -
Ketol-acid reductoisomerase (2,3-dihydroxy-3-methylbutanoate) | (R)-2,3-Dihydroxy-3-methylbutanoate + NADP+ ⇌ (S)-2-Acetolactate + H+ + NADPH | cytosol | 1.1.1.86 | WP_089379413.1 | -
Acyl CoA dehydrogenase  isobutyryl CoA | O2 + 2 Isobutyryl-CoA → 2 H2O + 2 2-Methylprop-2-enoyl-CoA | cytosol | 1.3.99.2 | WP_089376408.1 or WP_089378271.1 | -
Dihydroxy-acid dehydratase (2,3-dihydroxy-3-methylbutanoate) | (R)-2,3-Dihydroxy-3-methylbutanoate → 3-Methyl-2-oxobutanoate + H2O | cytosol | 4.2.1.9 | WP_089379416.1 | -
2-isopropylmalate synthase | 3-Methyl-2-oxobutanoate + Acetyl-CoA + H2O → 3-Carboxy-3-hydroxy-4-methylpentanoate + CoA + H+ | cytosol | 2.3.3.13 | WP_089378864.1 or WP_089379529.1 | -
2-isopropylmalate hydratase | 2-Isopropylmaleate + H2O ⇌ 3-Carboxy-3-hydroxy-4-methylpentanoate | cytosol | 4.2.1.33 | WP_089378861.1 or (WP_089378861.1 and WP_089378863.1) | -
Valine transaminase | 2-Oxoglutarate + L-Valine ⇌ 3-Methyl-2-oxobutanoate + L-Glutamate | cytosol | 2.6.1.6 | WP_089376758.1 or WP_089379474.1 | -
Isoleucine transaminase | 2-Oxoglutarate + L-Isoleucine ⇌ (S)-3-Methyl-2-oxopentanoate + L-Glutamate | cytosol | 2.6.1.42 | WP_089376758.1 or WP_089379474.1 | -
Leucine transaminase | 2-Oxoglutarate + L-Leucine ⇌ 4-Methyl-2-oxopentanoate + L-Glutamate | cytosol | 2.6.1.67 | WP_089376758.1 or WP_089379474.1 | -
3-isopropylmalate dehydrogenase | 3-Carboxy-2-hydroxy-4-methylpentanoate + NAD+ → 3-Carboxy-4-methyl-2-oxopentanoate + H+ + NADH | cytosol | 1.1.1.85 | WP_089378865.1 or WP_089379418.1 | -
2-Oxo-4-methyl-3-carboxypentanoate decarboxylation | 3-Carboxy-4-methyl-2-oxopentanoate + H+ → 4-Methyl-2-oxopentanoate + CO2 | cytosol | 1.1.1.85 | none (spontaneous) | -
3-isopropylmalate dehydratase | 3-Carboxy-2-hydroxy-4-methylpentanoate ⇌ 2-Isopropylmaleate + H2O | cytosol | 4.2.1.33 | WP_089378861.1 or (WP_089378861.1 and WP_089378863.1) | -
L-threonine deaminase | L-Threonine → 2-Oxobutanoate + Ammonium | cytosol | 4.3.1.19 | WP_089378287.1 or WP_089379412.1 | -
2-aceto-2-hydroxybutanoate synthase | 2-Oxobutanoate + H+ + Pyruvate → (S)-2-Aceto-2-hydroxybutanoate + CO2 | cytosol | 2.2.1.6 | WP_089379414.1 and WP_089379415.1 | -
Ketol-acid reductoisomerase (2-Acetolactate) | (S)-2-Aceto-2-hydroxybutanoate + H+ + NADPH ⇌ (R)-2,3-Dihydroxy-3-methylpentanoate + NADP+ | cytosol | 1.1.1.86 | WP_089379413.1 | -
Dihydroxy-acid dehydratase (2,3-dihydroxy-3-methylpentanoate) | (R)-2,3-Dihydroxy-3-methylpentanoate → (S)-3-Methyl-2-oxopentanoate + H2O | cytosol | 4.2.1.9 | WP_089379416.1 | -

Subsystem: Valine, leucine, and isoleucine metabolism